# Circadian entrainment - Carlito syrichta (Philippine tarsier)
KEGG pathway csyr04713
Organism: Carlito syrichta (Philippine tarsier) (Eukaryotes > Animals > Mammals > Primates)
The steps and any description are KEGG's general ones. This genome's genes are matched to them by orthology.
Class: Organismal Systems > Environmental adaptation

## Interactions and regulation (reference wiring, genes placed by orthology)
* ITPR3/103256992 [ITPR1] is linked to 103250172 [NOS1] and CALML4 group (CALML4, CALML6, 103250483 [CALM], 103252808 [CALM], 103255950 [CALM], 103257967 [CALM], 103261438 [CALM], 103268605 [CALM]) via Calcium cation.
* CALML4 group activates CAMK2B group (CAMK2B, CAMK2A, CAMK2G, CAMK2D).
* CAMK2B group activates 103250172 [NOS1] by phosphorylation.
* CAMK2B group indirectly activates MAPK1/MAPK3.
* 103250172 [NOS1] is linked to MAPK1/MAPK3 and RASD1 via Nitric oxide.
* 103250172 [NOS1] binds 103274638 [NOS1AP].
* 103274638 [NOS1AP] binds RASD1.
* RASD1 activates GNAI2 group (GNAI2, GNAI3, GNAI1, GNAO1, GNB1, GNB3, GNB4, GNB5, GNG2, GNG3, GNG4, GNG7, GNG11, GNG12, GNG13, GNGT1, GNGT2, 103255674 [GNB2], 110594660 [GNG5], 110594775 [GNG5], 103268263 [GNG10], 110595842 [GNG10]).
* GNAI2 group indirectly activates MAPK1/MAPK3.
* MAPK1/MAPK3 activates RPS6KA5 by phosphorylation.
* RPS6KA5 activates CREB1 by phosphorylation.
* CREB1 induces expression of PER1/PER2/PER3 and FOS.
* RYR2/RYR3 is linked to 103250172 [NOS1] and CALML4 group via Calcium cation.
* L-Glutamate is linked to GRIA2 group (GRIA2, GRIA3, GRIA4, 103253254 [GRIA1]) and GRIN2A/GRIN2B/GRIN2D (relation type not given).
* GRIN2A/GRIN2B/GRIN2D is linked to 103250172 [NOS1] and CALML4 group via Calcium cation.
* GRIN2A/GRIN2B/GRIN2D indirectly activates CACNA1G/CACNA1H/CACNA1I.
* CACNA1G/CACNA1H/CACNA1I is linked to 103250172 [NOS1] and CALML4 group via Calcium cation.
* GRIA2 group indirectly activates GRIN2A/GRIN2B/GRIN2D.
* GRIN2A/GRIN2B/GRIN2D indirectly activates CACNA1C/CACNA1D.
* CACNA1C/CACNA1D is linked to CALML4 group and 103250172 [NOS1] via Calcium cation.
* 103250172 [NOS1] is linked to GUCY1A1 group (GUCY1A1, GUCY1B1, 103250785 [GUCY1A], 103268507 [GUCY1B]) via Nitric oxide.
* GUCY1A1 group is linked to PRKG2/103275000 [PRKG1] via 3',5'-Cyclic GMP.
* PRKG2/103275000 [PRKG1] indirectly activates CREB1.
* ADCYAP1 activates ADCYAP1R1.
* ADCYAP1R1 activates GNB1 group (GNB1, GNB3, GNB4, GNB5, GNG2, GNG3, GNG4, GNG7, GNG11, GNG12, GNG13, GNGT1, GNGT2, 103251768 [GNAS], 103255823 [GNAS], 103255674 [GNB2], 110594660 [GNG5], 110594775 [GNG5], 103268263 [GNG10], 110595842 [GNG10]).
* GNB1 group activates ADCY2 group (ADCY2, ADCY3, ADCY4, ADCY5, ADCY6, ADCY7, ADCY8, ADCY9).
* ADCY2 group is linked to PRKACB/PRKACA via 3',5'-Cyclic AMP.
* PRKACB/PRKACA activates CREB1 by phosphorylation.
* PRKACB/PRKACA indirectly activates RPS6KA5.
* ADCYAP1R1 activates 103251768 [GNAS]/103255823 [GNAS].
* 103251768 [GNAS]/103255823 [GNAS] activates ADCY2 group.
* 103251768 [GNAS]/103255823 [GNAS] dissociates from GNB3 group (GNB1, GNB3, GNB4, GNB5, GNG2, GNG3, GNG4, GNG7, GNG11, GNG12, GNG13, GNGT1, GNGT2, 103255674 [GNB2], 110594660 [GNG5], 110594775 [GNG5], 103268263 [GNG10], 110595842 [GNG10]).
* GNB3 group indirectly activates MAPK1/MAPK3.
* RASD1 indirectly inhibits GNB3 group and PRKACB/PRKACA.
* Melatonin is linked to MTNR1A (relation type not given).
* MTNR1A activates GNAI3 group (GNAI2, GNAI3, GNAI1, GNB1, GNB3, GNB4, GNB5, GNG2, GNG3, GNG4, GNG7, GNG11, GNG12, GNG13, GNGT1, GNGT2, 103255674 [GNB2], 110594660 [GNG5], 110594775 [GNG5], 103268263 [GNG10], 110595842 [GNG10]).
* GNAI3 group inhibits ADCY2 group.
* GNAI3 group activates KCNJ3 group (KCNJ3, KCNJ6, KCNJ9, KCNJ5).
* GNB4 group (GNB1, GNB3, GNB4, GNB5, GNG2, GNG3, GNG4, GNG7, GNG11, GNG12, GNG13, GNGT1, GNGT2, 103258399 [GNAQ], 103255674 [GNB2], 110594660 [GNG5], 110594775 [GNG5], 103268263 [GNG10], 110595842 [GNG10]) activates PLCB1 group (PLCB1, PLCB4, PLCB2, PLCB3).
* PLCB1 group is linked to PRKCA/PRKCB/PRKCG via Diacylglycerol.

## Genes
* 103250483: calmodulin-like isoform X3 [K02183]
* 103252808: calmodulin isoform X1 [K02183]
* 103255950: calmodulin-like [K02183]
* 103257967: calmodulin-like [K02183]
* 103261438: calmodulin-like [K02183]
* CALML4 (103264241): LOW QUALITY PROTEIN: calmodulin-like protein 4 [K02183]
* 103268605: calmodulin isoform X3 [K02183]
* CALML6 (103274844): calmodulin-like protein 6 [K02183]
* PER2 (103260084): period circadian protein homolog 2 [K02633]
* PRKCA (103269994): protein kinase C alpha type [K02677; EC 2.7.11.13]
* MTNR1A (103252159): melatonin receptor type 1A [K04285]
* PRKACB (103253311): cAMP-dependent protein kinase catalytic subunit beta isoform X2 [K04345; EC 2.7.11.11]
* PRKACA (103266092): cAMP-dependent protein kinase catalytic subunit alpha [K04345; EC 2.7.11.11]
* GNG12 (110595573): guanine nucleotide-binding protein G(I)/G(S)/G(O) subunit gamma-12 [K04347]
* MAPK1 (103265435): mitogen-activated protein kinase 1 isoform X1 [K04371; EC 2.7.11.24]
* MAPK3 (103274188): mitogen-activated protein kinase 3 [K04371; EC 2.7.11.24]
* FOS (103266527): proto-oncogene c-Fos [K04379]
* RPS6KA5 (103266841): ribosomal protein S6 kinase alpha-5 [K04445; EC 2.7.11.1]
* CAMK2B (103259587): calcium/calmodulin-dependent protein kinase type II subunit beta [K04515; EC 2.7.11.17]
* CAMK2A (103263365): calcium/calmodulin-dependent protein kinase type II subunit alpha isoform X2 [K04515; EC 2.7.11.17]
* CAMK2G (103271500): calcium/calmodulin-dependent protein kinase type II subunit gamma [K04515; EC 2.7.11.17]
* CAMK2D (103274919): calcium/calmodulin-dependent protein kinase type II subunit delta isoform X1 [K04515; EC 2.7.11.17]
* GNAO1 (103253155): guanine nucleotide-binding protein G(o) subunit alpha [K04534]
* GNB1 (103251518): guanine nucleotide-binding protein G(I)/G(S)/G(T) subunit beta-1 isoform X1 [K04536]
* 103255674: guanine nucleotide-binding protein G(I)/G(S)/G(T) subunit beta-2 isoform X3 [K04537]
* GNB4 (103262814): guanine nucleotide-binding protein subunit beta-4 [K04538]
* GNB5 (103275187): guanine nucleotide-binding protein subunit beta-5 [K04539]
* GNG3 (103255636): guanine nucleotide-binding protein G(I)/G(S)/G(O) subunit gamma-3 [K04540]
* GNG4 (103254833): guanine nucleotide-binding protein G(I)/G(S)/G(O) subunit gamma-4 [K04541]
* 110594660: guanine nucleotide-binding protein G(I)/G(S)/G(O) subunit gamma-5-like [K04542]
* 110594775: guanine nucleotide-binding protein G(I)/G(S)/G(O) subunit gamma-5 [K04542]
* GNG7 (110594710): guanine nucleotide-binding protein G(I)/G(S)/G(O) subunit gamma-7 [K04543]
* 103268263: guanine nucleotide-binding protein G(I)/G(S)/G(O) subunit gamma-10 [K04545]
* 110595842: guanine nucleotide-binding protein G(I)/G(S)/G(O) subunit gamma-10 [K04545]
* GNG11 (103271375): guanine nucleotide-binding protein G(I)/G(S)/G(O) subunit gamma-11 [K04546]
* GNG13 (110596243): guanine nucleotide-binding protein G(I)/G(S)/G(O) subunit gamma-13 [K04547]
* GNGT1 (103271374): guanine nucleotide-binding protein G(T) subunit gamma-T1 [K04548]
* GNGT2 (110596118): guanine nucleotide-binding protein G(I)/G(S)/G(O) subunit gamma-T2 [K04549]
* ADCYAP1R1 (103252837): pituitary adenylate cyclase-activating polypeptide type I receptor isoform X2 [K04587]
* GNAI2 (103255466): guanine nucleotide-binding protein G(i) subunit alpha-2 isoform X1 [K04630]
* GNAI3 (103263431): guanine nucleotide-binding protein G(k) subunit alpha [K04630]
* GNAI1 (103264772): guanine nucleotide-binding protein G(i) subunit alpha-1 [K04630]
* 103251768: neuroendocrine secretory protein 55 [K04632]
* 103255823: guanine nucleotide-binding protein G(s) subunit alpha isoform X1 [K04632]
* 103258399: guanine nucleotide-binding protein G(q) subunit alpha [K04634]
* CACNA1C (103259018): voltage-dependent L-type calcium channel subunit alpha-1C [K04850]
* CACNA1D (103257199): voltage-dependent L-type calcium channel subunit alpha-1D isoform X1 [K04851]
* CACNA1G (103263153): voltage-dependent calcium channel T type alpha-1G [K04854]
* CACNA1H (103251633): voltage-dependent calcium channel T type alpha-1H [K04855]
* CACNA1I (103267313): voltage-dependent calcium channel T type alpha-1I [K04856]
* 103256992: inositol 1,4,5-triphosphate receptor type 1 [K04958]
* ITPR3 (103269243): inositol 1,4,5-trisphosphate receptor type 3 [K04960]
* RYR2 (103261654): ryanodine receptor 2 [K04962]
* RYR3 (103251906): ryanodine receptor 3 isoform X1 [K04963]
* KCNJ3 (103262382): G protein-activated inward rectifier potassium channel 1 isoform X1 [K04997]
* KCNJ5 (103276788): G protein-activated inward rectifier potassium channel 4 [K04999]
* KCNJ6 (103275832): G protein-activated inward rectifier potassium channel 2 [K05000]
* KCNJ9 (103261119): G protein-activated inward rectifier potassium channel 3 [K05002]
* 103253254: glutamate receptor 1 [K05197]
* GRIA2 (103274889): glutamate receptor 2 isoform X3 [K05198]
* GRIA3 (103258957): glutamate receptor 3 [K05199]
* GRIA4 (103267232): glutamate receptor 4 isoform X2 [K05200]
* GRIN2A (103257121): glutamate receptor ionotropic, NMDA 2A [K05209]
* GRIN2B (103261079): glutamate receptor ionotropic, NMDA 2B [K05210]
* GRIN2D (103259199): glutamate receptor ionotropic, NMDA 2D [K05212]
* ADCYAP1 (103274776): LOW QUALITY PROTEIN: pituitary adenylate cyclase-activating polypeptide [K05262]
* PLCB1 (103257479): 1-phosphatidylinositol 4,5-bisphosphate phosphodiesterase beta-1 isoform X1 [K05858; EC 3.1.4.11]
* PLCB4 (103261218): 1-phosphatidylinositol 4,5-bisphosphate phosphodiesterase beta-4 isoform X1 [K05858; EC 3.1.4.11]
* PLCB2 (103272341): 1-phosphatidylinositol 4,5-bisphosphate phosphodiesterase beta-2 [K05858; EC 3.1.4.11]
* PLCB3 (103275147): 1-phosphatidylinositol 4,5-bisphosphate phosphodiesterase beta-3 [K05858; EC 3.1.4.11]
* CREB1 (103252293): cyclic AMP-responsive element-binding protein 1 isoform X1 [K05870]
* 103275000: cGMP-dependent protein kinase 1 [K07376; EC 2.7.11.12]
* GNB3 (103265017): guanine nucleotide-binding protein G(I)/G(S)/G(T) subunit beta-3 isoform X1 [K07825]
* GNG2 (103273050): guanine nucleotide-binding protein G(I)/G(S)/G(O) subunit gamma-2 isoform X1 [K07826]
* RASD1 (103268696): RAS, dexamethasone-induced Ras-related protein 1 [K07843]
* ADCY2 (103252919): adenylate cyclase type 2 [K08042; EC 4.6.1.1]
* ADCY3 (103262642): adenylate cyclase type 3 [K08043; EC 4.6.1.1]
* ADCY4 (103272228): adenylate cyclase type 4 [K08044; EC 4.6.1.1]
* ADCY5 (103254816): adenylate cyclase type 5 [K08045; EC 4.6.1.1]
* ADCY6 (103273462): adenylate cyclase type 6 [K08046; EC 4.6.1.1]
* ADCY7 (103259338): adenylate cyclase type 7 [K08047; EC 4.6.1.1]
* ADCY8 (103267869): adenylate cyclase type 8 [K08048; EC 4.6.1.1]
* ADCY9 (103273680): adenylate cyclase type 9 [K08049; EC 4.6.1.1]
* 103250785: guanylate cyclase soluble subunit alpha-2-like [K12318; EC 4.6.1.2]
* GUCY1A1 (103253703): guanylate cyclase soluble subunit alpha-3 isoform X1 [K12318; EC 4.6.1.2]
* GUCY1B1 (103253702): guanylate cyclase soluble subunit beta-1 isoform X1 [K12319; EC 4.6.1.2]
* 103268507: guanylate cyclase soluble subunit beta-2 [K12319; EC 4.6.1.2]
* 103250172: nitric oxide synthase, brain [K13240; EC 1.14.13.39]
* 103274638: carboxyl-terminal PDZ ligand of neuronal nitric oxide synthase protein [K16513]
* PRKG2 (103272881): cGMP-dependent protein kinase 2 isoform X1 [K19477; EC 2.7.11.12]
* PRKCB (103251444): protein kinase C beta type isoform X1 [K19662; EC 2.7.11.13]
* PRKCG (103276479): protein kinase C gamma type [K19663; EC 2.7.11.13]
* PER1 (103263445): period circadian protein homolog 1 [K21944]
* PER3 (103266764): period circadian protein homolog 3 [K21945]
